Tyrosine metabolism in Arabidopsis thaliana
Subsystem of Path2Models BMID000000140799, a genome-scale metabolic model of Arabidopsis thaliana. It holds 16 reactions and 36 genes.
The model assigns no subsystems; reactions are grouped by the KEGG pathway of their KEGG reaction, so a group may be only a fragment of its pathway. Arrows are two-way because the pipeline did not curate directions.

1. L-tyrosine:2-oxoglutarate aminotransferase, EC 2.6.1.1, 2.6.1.5, 2.6.1.57, 2.6.1.9
   2-oxoglutarate + L-tyrosine zwitterion ⇌ 3-(4-hydroxyphenyl)pyruvate + L-glutamate  (intracellular)
   Genes: TAT3 or AT4G23590 or CORI3 or AT4G28410 or AT4G28420 or AT5G36160 or TAT7 or ASP4 or AAT or ASP1 or ASP5 or ASP3 or ASP2 or HISN6B or HPA1

2. 4-Hydroxyphenylpyruvate:oxygen oxidoreductase (hydroxylating,decarboxylating), EC 1.13.11.27
   CO(2) + homogentisate ⇌ 3-(4-hydroxyphenyl)pyruvate + dioxygen  (intracellular)
   Genes: PDS1

3. L-Tyrosine:oxygen oxidoreductase (deaminating), EC 1.4.3.2
   H(+) + H2O + dioxygen + L-tyrosine zwitterion ⇌ H(+) + NH4(+) + 3-(4-hydroxyphenyl)pyruvate + hydrogen peroxide  (intracellular)
   Genes: ASP4 or HISN6B or TAT3 or ASP1 or AT4G23590 or CORI3 or AT4G28410 or AT4G28420 or ASP5 or HPA1 or ASP3 or ASP2 or AT5G36160 or TAT7

4. L-tyrosine:pyruvate aminotransferase, EC 2.6.1.58
   pyruvate + L-tyrosine zwitterion ⇌ 3-(4-hydroxyphenyl)pyruvate + L-alanine zwitterion  (intracellular)
   Genes: ASP4 or HISN6B or TAT3 or ASP1 or AT4G23590 or CORI3 or AT4G28410 or AT4G28420 or ASP5 or HPA1 or ASP3 or ASP2 or AT5G36160 or TAT7

5. Tyramine:oxygen oxidoreductase(deaminating)(flavin-containing), EC 1.4.3.21, 1.4.3.22, 1.4.3.4, 1.4.3.6, 1.4.9.2
   H2O + dioxygen + tyramine ⇌ NH4(+) + hydrogen peroxide + (4-hydroxyphenyl)acetaldehyde  (intracellular)
   Genes: AT2G42490

6. 4-(2-Aminoethyl)-1,2-benzenediol:oxygen oxidoreductase(deaminating)(flavin-containing), EC 1.4.3.21, 1.4.3.4, 1.4.3.6, 1.4.9.2
   H2O + dopamine + dioxygen ⇌ 3,4-dihydroxyphenylacetaldehyde + NH4(+) + hydrogen peroxide  (intracellular)
   Genes: AT2G42490

7. Homogentisate:oxygen 1,2-oxidoreductase (decyclizing), EC 1.13.11.5
   H(+) + 4-maleylacetoacetate ⇌ homogentisate + dioxygen  (intracellular)
   Genes: HGO

8. Succinate-semialdehyde:NADP+ oxidoreductase, EC 1.2.1.16, 1.2.1.79
   2 H(+) + succinate(2-) + NADPH ⇌ 4-oxobutanoate + H2O + NADP(+)  (intracellular)
   Genes: ALDH5F1

9. Succinate-semialdehyde:NAD+ oxidoreductase, EC 1.2.1.16, 1.2.1.24
   2 H(+) + NADH(2-) + succinate(2-) ⇌ 4-oxobutanoate + H2O + NAD(+)  (intracellular)
   Genes: ALDH5F1

10. 3,4-dihydroxyphenylethyleneglycol:NAD+ oxidoreductase, EC 1.1.1.1
   3,4-dihydroxyphenylethyleneglycol + NAD(+) ⇌ H(+) + NADH(2-) + 3,4-dihydroxymandelaldehyde  (intracellular)
   Genes: AT1G22430 or AT1G22440 or AT1G32780 or AT1G64710 or ADH1 or AT4G22110 or AT5G24760 or AT5G42250 or HOT5

11. 3,4-Dihydroxy-L-phenylalanine carboxy-lyase, EC 4.1.1.25, 4.1.1.28
   H(+) + L-dopa zwitterion ⇌ CO(2) + dopamine  (intracellular)
   Genes: AAS or TYRDC

12. L-tyrosine carboxy-lyase (tyramine-forming), EC 4.1.1.25, 4.1.1.28
   H(+) + L-tyrosine zwitterion ⇌ CO(2) + tyramine  (intracellular)
   Genes: AAS or TYRDC

13. 3-fumarylpyruvate fumarylhydrolase, EC 3.7.1.-, 3.7.1.20, 3.7.1.5
   H2O + 3-fumarylpyruvate ⇌ H(+) + pyruvate + fumarate(2-)  (intracellular)
   Genes: AT4G15940

14. 4-fumarylacetoacetate fumarylhydrolase, EC 3.7.1.2
   H2O + 4-fumarylacetoacetate(2-) ⇌ H(+) + acetoacetate + fumarate(2-)  (intracellular)
   Genes: AT1G12050

15. 4-Maleylacetoacetate cis-trans-isomerase, EC 5.2.1.2
   4-maleylacetoacetate ⇌ 4-fumarylacetoacetate(2-)  (intracellular)
   Genes: GSTZ2 or GSTZ1

16. R03943, EC 2.1.1.-
   H(+) + S-adenosyl-L-homocysteine + Hordenine ⇌ S-adenosyl-L-methionine + N-methyltyraminium  (intracellular)
   Genes: AT3G21300 or AT3G27180